Methylamine degradation in Actinoplanes xinjiangensis

Class: One-carbon metabolism. Proteins placed by automatic annotation (unreviewed entries).

Other members. Genes: BC793_110103 (A0A316FCI2), BC793_106446 (A0A316FL17)
